MapMan bin: DNA damage response > nucleotide excision repair (NER) > multi-functional TFIIh complex > core module > subunit TFB1
Species: Carica papaya
Database: MapMan bin assignment (PLAZA 5.0)
Identifier: 14.6.3.2.4
Parent bin: DNA damage response > nucleotide excision repair (NER) > multi-functional TFIIh complex > core module

Genes assigned to this bin (1):
- Cpa.g.sc181.12
